# Vesicle trafficking > post-Golgi trafficking > target membrane fusion > membrane fusion complexes > Qb-type SNARE components > Sec20-group component

Organism: Capsicum annuum
Source: MapMan bin assignment (PLAZA 5.0)

Genes assigned to this bin (1):
- CAN.G812.17

Identifier: 22.3.5.1.2.5
Parent bin: Vesicle trafficking > post-Golgi trafficking > target membrane fusion > membrane fusion complexes > Qb-type SNARE components
